Organism: Acidocella aminolytica 101 = DSM 11237. Proteins placed by automatic annotation (unreviewed entries).

Sub-pathway: ADP-L-glycero-beta-D-manno-heptose from D-glycero-beta-D-manno-heptose 7-phosphate
Step 3 of 4: D-glycero-beta-D-manno-heptose 1-phosphate adenylyltransferase (EC 2.7.7.70); D-glycero-beta-D-manno-heptose-7-phosphate kinase (EC 2.7.1.167). Genes: hldE (Aam_070_009, A0A0D6PH57)
  D-glycero-beta-D-manno-heptose 1-phosphate + ATP + H(+) = ADP-D-glycero-beta-D-manno-heptose + diphosphate [RHEA:27465]
  D-glycero-beta-D-manno-heptose 7-phosphate + ATP = D-glycero-beta-D-manno-heptose 1,7-bisphosphate + ADP + H(+) [RHEA:27473]

Pathway: ADP-L-glycero-beta-D-manno-heptose biosynthesis (nucleotide-sugar biosynthesis) in Acidocella aminolytica 101 = DSM 11237.
